Cytoskeleton organisation > microtubular network > microtubule dynamics > microtubule (MT) plus-end-tracking > MT plus-end-tracking protein (GPT)
Solanum lycopersicum, MapMan bin assignment (MapMan store resource 539)

Identifier: 20.1.5.1.2
Parent bin: Cytoskeleton organisation > microtubular network > microtubule dynamics > microtubule (MT) plus-end-tracking

Genes assigned to this bin (1):
- Solyc09g007340
